EMBL GEMs Pseudomonas citronellolis SJTE 3: 4 hydroxyphenylacetate catabolism
Organism: Pseudomonas citronellolis SJTE 3
7 reactions and 8 genes.
The model file names no subsystems; reactions are grouped by the subsystem or pathway that their identifiers have in BiGG, VMH, KEGG or MetaCyc, so a group may be only a fragment of its pathway.

1. 4 hydroxyphenylacetate 3 monooxygenase nadh (HPA3MO), EC 1.14.14.9
   H+ + NADH + O2 + 4-Hydroxyphenylacetate -> H2O + NAD+ + 3-4-Dihydroxyphenylacetate  (cytosol)
   Genes: WP_043314882.1 or thiM [WP_099049055_1]

2. 3 4 dihydroxyphenylacetate 2 3 dioxygenase (DHPDO), EC 1.13.11.15
   O2 + 3-4-Dihydroxyphenylacetate -> H+ + 2-Hydroxy-5-carboxymethylmuconate-Semialdehyde  (cytosol)
   Genes: WP_064583823.1

3. 4 carboxy 2 hydroxymuconate 6 semialdehyde dehydrogenase (CMCMSAD), EC 1.2.1.60
   H2O + NAD+ + 2-Hydroxy-5-carboxymethylmuconate-Semialdehyde -> 2 H+ + NADH + 5-Carboxymethyl-2-hydroxymuconate  (cytosol)
   Genes: hpaE [WP_009621678_1]

4. 5 carboxymethyl 2 hydroxymuconate delta isomerase (CMHMI), EC 5.3.3.10
   5-Carboxymethyl-2-hydroxymuconate -> 5-Carboxy-2-oxohept-3-enedioate  (cytosol)
   Genes: WP_043270789.1

5. 5 carboxy 2 oxohept 3 enedioate decarboxylation (OPTCCL)
   H+ + 5-Carboxy-2-oxohept-3-enedioate -> CO2 + 2-Hydroxyhepta-2-4-dienedioate  (cytosol)
   Genes: WP_058491065.1

6. 2hh24dd hydratase (2HH24DDH)
   H2O + 2-Hydroxyhepta-2-4-dienedioate -> 4-Hydroxy-2-ketopimelate  (cytosol)
   Genes: WP_009621671.1

7. 4h2kpi Lyase (4H2KPILY), EC 4.1.2.52
   4-Hydroxy-2-ketopimelate -> Pyruvate + Succinic semialdehyde  (cytosol)
   Genes: hpaI [WP_043270793_1]